L-tryptophan degradation via pyruvate pathway in Phocoenobacter uteri

Class: Amino-acid degradation. Proteins placed by automatic annotation (unreviewed entries).

Sub-pathway: indole and pyruvate from L-tryptophan
Step 1 of 1: tryptophanase (EC 4.1.99.1). Genes: tnaA (NCTC12872_00456, A0A379C868)
  L-tryptophan + H2O = indole + pyruvate + NH4(+) [RHEA:19553]
